Valine, leucine and isoleucine degradation - Pendulispora brunnea
KEGG pathway pbru00280
Organism: Pendulispora brunnea (Prokaryotes > Bacteria > Myxococcota > Pendulispora)
The steps and any description are KEGG's general ones. This genome's genes are matched to them by orthology.
Only part of this genome's gene assignments is listed here.
Class: Metabolism > Amino acid metabolism

Reactions:
Enzyme N6-(dihydrolipoyl)lysine => Enzyme N6-(lipoyl)lysine. Enzyme N6-(dihydrolipoyl)lysine + NAD+ <=> Enzyme N6-(lipoyl)lysine + NADH + H+ (R07618, EC 1.8.1.4). Catalysed by dihydrolipoyl dehydrogenase: lpdA (LZC95_24655).
(S)-Methylmalonyl-CoA <=> (R)-Methylmalonyl-CoA. (R)-Methylmalonyl-CoA <=> (S)-Methylmalonyl-CoA (R02765, EC 5.1.99.1). Catalysed by methylmalonyl-CoA/ethylmalonyl-CoA epimerase: mce (LZC95_10870).
2-Methylbut-2-enoyl-CoA => (2S,3S)-3-Hydroxy-2-methylbutanoyl-CoA. (2S,3S)-3-Hydroxy-2-methylbutanoyl-CoA <=> 2-Methylbut-2-enoyl-CoA + H2O (R04204, EC 4.2.1.17). Catalysed by 3-hydroxyacyl-CoA dehydrogenase / enoyl-CoA hydratase / 3-hydroxybutyryl-CoA epimerase: fadJ (LZC95_45615).
(2S,3S)-3-Hydroxy-2-methylbutanoyl-CoA <=> 2-Methylacetoacetyl-CoA. (2S,3S)-3-Hydroxy-2-methylbutanoyl-CoA + NAD+ <=> 2-Methylacetoacetyl-CoA + NADH + H+ (R04203, EC 1.1.1.35). Catalysed by 3-hydroxyacyl-CoA dehydrogenase / enoyl-CoA hydratase / 3-hydroxybutyryl-CoA epimerase: fadJ.
2-Methylacetoacetyl-CoA => Propanoyl-CoA + Acetyl-CoA. Propanoyl-CoA + Acetyl-CoA <=> CoA + 2-Methylacetoacetyl-CoA (R00927, EC 2.3.1.16). Catalysed by acetyl-CoA acyltransferase: fadI (LZC95_45610).
Acetyl-CoA <=> Acetoacetyl-CoA. 2 Acetyl-CoA <=> CoA + Acetoacetyl-CoA (R00238, EC 2.3.1.16, 2.3.1.9). Catalysed by acetyl-CoA C-acetyltransferase: LZC95_32120; acetyl-CoA acyltransferase: fadI.
Acetyl-CoA + Acetoacetyl-CoA => (S)-3-Hydroxy-3-methylglutaryl-CoA. (S)-3-Hydroxy-3-methylglutaryl-CoA + CoA <=> Acetyl-CoA + H2O + Acetoacetyl-CoA (R01978, EC 2.3.3.10). Catalysed by hydroxymethylglutaryl-CoA synthase: LZC95_34275.
2-Methylprop-2-enoyl-CoA => (S)-3-Hydroxyisobutyryl-CoA. 2-Methylprop-2-enoyl-CoA + H2O <=> (S)-3-Hydroxyisobutyryl-CoA (R04224, EC 4.2.1.17). Catalysed by 3-hydroxyacyl-CoA dehydrogenase / enoyl-CoA hydratase / 3-hydroxybutyryl-CoA epimerase: fadJ.
3-Methylcrotonyl-CoA <=> 3-Hydroxyisovaleryl-CoA. 3-Hydroxyisovaleryl-CoA <=> 3-Methylcrotonyl-CoA + H2O (R04137, EC 4.2.1.17). Catalysed by 3-hydroxyacyl-CoA dehydrogenase / enoyl-CoA hydratase / 3-hydroxybutyryl-CoA epimerase: fadJ.
Acetoacetate <=> Acetoacetyl-CoA. Succinyl-CoA + Acetoacetate <=> Succinate + Acetoacetyl-CoA (R00410, EC 2.8.3.5). Catalysed by 3-oxoacid CoA-transferase subunit A: LZC95_11170.
